RNA biosynthesis > RNA polymerase II-dependent transcription > transcription initiation > TATA box-binding protein (TBP) regulation > NC2 regulator heterodimer > component alpha
Anthoceros agrestis, MapMan bin assignment (PLAZA 5.0)

Identifier: 15.3.3.6.1.1
Parent bin: RNA biosynthesis > RNA polymerase II-dependent transcription > transcription initiation > TATA box-binding protein (TBP) regulation > NC2 regulator heterodimer

Genes assigned to this bin (3):
- AagrBONN_evm.TU.Sc2ySwM_228.2391
- AagrBONN_evm.TU.Sc2ySwM_228.2890
- AagrBONN_evm.TU.Sc2ySwM_228.2892
